L-threonine biosynthesis in Kribbella kalugense

Class: Amino-acid biosynthesis. Proteins placed by automatic annotation (unreviewed entries).

Sub-pathway: L-threonine from L-aspartate
Step 1 of 5: aspartate kinase (EC 2.7.2.4). Genes: EV650_5214 (A0A4R7ZPG3)
  L-aspartate + ATP = 4-phospho-L-aspartate + ADP [RHEA:23776]
Step 2 of 5: aspartate-semialdehyde dehydrogenase (EC 1.2.1.11). Genes: asd (EV650_5215, A0A4R7ZM53), asd (EV650_2744, A0A4V3G8Q8)
  L-aspartate 4-semialdehyde + phosphate + NADP(+) = 4-phospho-L-aspartate + NADPH + H(+) [RHEA:24284]
Step 3 of 5: homoserine dehydrogenase (EC 1.1.1.3). Genes: EV650_7648 (A0A4R7ZB88)
  L-homoserine + NAD(+) = L-aspartate 4-semialdehyde + NADH + H(+) [RHEA:15757]
  L-homoserine + NADP(+) = L-aspartate 4-semialdehyde + NADPH + H(+) [RHEA:15761]
Step 4 of 5: homoserine kinase (EC 2.7.1.39). Genes: thrB (EV650_7650, A0A4R7ZD78)
  L-homoserine + ATP = O-phospho-L-homoserine + ADP + H(+) [RHEA:13985]
Step 5 of 5: threonine synthase (EC 4.2.3.1). Genes: EV650_7649 (A0A4R7Z9D5)
  O-phospho-L-homoserine + H2O = L-threonine + phosphate [RHEA:10840]
